Fatty acid biosynthesis in Burkholderia aenigmatica
Subsystem of 2015348.3 (emmamglass/ProbioticsAndWomensHealth), a genome-scale metabolic model of Burkholderia aenigmatica. It holds 39 reactions and 76 genes.
The model file names no subsystems; reactions are grouped by the subsystem or pathway that their identifiers have in BiGG, VMH, KEGG or MetaCyc, so a group may be only a fragment of its pathway.
The model names genes by KEGG entries, such as pod:PODO_10720. These are probably homologs, not this organism's own genes.

reaction | equation | compartment | EC | gene rule | PMID
rxn31257_c: (3R)-3-Hydroxypalmitoyl-[acyl-carrier-protein]:NADP+ oxidoreductase | R-3-hydroxypalmitoyl-acyl-carrierprotein- + NADP + 2 H+ <-> NADPH + 3-oxohexadecanoyl-acp | cytosol | 1.1.1.100, 2.3.1.85, 2.3.1.86 | pod:PODO_10720 or sti:Sthe_2845 or gph:GEMMAAP_10890 or och:CES85_4630 or pdu:PDUR_23775 or bur:Bcep18194_A6088 or bur:Bcep18194_A5746 or pib:BBD41_01900 or bcn:Bcen_0643 or ppul:RO07_02535 or bur:Bcep18194_B0903 or afa:UZ73_16160 or bur:Bcep18194_B1443 or pvc:G3341_09035 or bur:Bcep18194_B2504 or rrz:CS378_14535 or mno:Mnod_3437 or bced:DM42_6316 or ccup:BKK81_20355 or sesp:BN6_01460 or bur:Bcep18194_A5619 or plul:FOB45_04610 or ceh:CEW89_05595 or rta:Rta_22710 or ais:BUW96_08650 or actw:F7P10_07560 or sphm:G432_05395 or boh:AKI39_18100 or sbk:SHEWBE_3021 or hyz:AXW84_22635 or lpav:PLANPX_3742 or bmec:WJ16_21855 or bur:Bcep18194_A4562 or rul:UC8_13170 or pdu:PDUR_26355 or bcep:APZ15_17190 or bur:Bcep18194_A5811 or bcep:APZ15_31390 or maga:Mag101_06010 or cia:BEN51_03545 or ssyi:EKG83_35235 or afj:AFERRID_20310 or rpb:RPB_3848 | -
rxn31276_c: 3-oxoacyl-[acyl-carrier-protein] synthase | Myristoyl-ACP + Malonyl-acyl-carrierprotein- <-> 3-oxohexadecanoyl-acp + CO2 + ACP | cytosol | 2.3.1.179, 2.3.1.180, 2.3.1.41 | fjo:Fjoh_4313 or dvn:HQ394_00695 or aok:A3BBH6_12050 or bur:Bcep18194_A4237 or bcon:NL30_26920 | -
rxn38482_c: 3-oxo-hexanoyl-[acyl-carrier protein] synthase | Butyryl-ACP + Malonyl-acyl-carrierprotein- <-> CO2 + 3-Oxohexanoyl-[acp] + ACP | cytosol | 2.3.1.179, 2.3.1.180, 2.3.1.41 | fjo:Fjoh_4313 or dvn:HQ394_00695 or aok:A3BBH6_12050 or bur:Bcep18194_A4237 or bcon:NL30_26920 | -
rxn38484_c: 3-Hydroxyhexanoyl-[Acyl-Carrier Protein] Reductase | D-3-Hydroxyhexanoyl-[acp] + NADP <-> NADPH + 3-Oxohexanoyl-[acp] | cytosol | 1.1.1.100, 2.3.1.85, 2.3.1.86 | pod:PODO_10720 or sti:Sthe_2845 or gph:GEMMAAP_10890 or och:CES85_4630 or pdu:PDUR_23775 or bur:Bcep18194_A6088 or bur:Bcep18194_A5746 or pib:BBD41_01900 or bcn:Bcen_0643 or ppul:RO07_02535 or bur:Bcep18194_B0903 or afa:UZ73_16160 or bur:Bcep18194_B1443 or pvc:G3341_09035 or bur:Bcep18194_B2504 or rrz:CS378_14535 or mno:Mnod_3437 or bced:DM42_6316 or ccup:BKK81_20355 or sesp:BN6_01460 or bur:Bcep18194_A5619 or plul:FOB45_04610 or ceh:CEW89_05595 or rta:Rta_22710 or ais:BUW96_08650 or actw:F7P10_07560 or sphm:G432_05395 or boh:AKI39_18100 or sbk:SHEWBE_3021 or hyz:AXW84_22635 or lpav:PLANPX_3742 or bmec:WJ16_21855 or bur:Bcep18194_A4562 or rul:UC8_13170 or pdu:PDUR_26355 or bcep:APZ15_17190 or bur:Bcep18194_A5811 or bcep:APZ15_31390 or maga:Mag101_06010 or cia:BEN51_03545 or ssyi:EKG83_35235 or afj:AFERRID_20310 or rpb:RPB_3848 | -
rxn38486_c: 3-oxo-decanoyl-[acyl-carrier protein] synthase | Octanoyl-ACP + Malonyl-acyl-carrierprotein- <-> 3-oxodecanoyl-acp + CO2 + ACP | cytosol | 2.3.1.179, 2.3.1.180, 2.3.1.41 | fjo:Fjoh_4313 or dvn:HQ394_00695 or aok:A3BBH6_12050 or bur:Bcep18194_A4237 or bcon:NL30_26920 | -
rxn31255_c: (3R)-3-Hydroxydecanoyl-[acyl-carrier-protein]:NADP+ oxidoreductase | (R)-3-Hydroxydecanoyl-[acyl-carrier protein] + NADP <-> NADPH + H+ + 3-oxodecanoyl-acp | cytosol | 1.1.1.100, 2.3.1.85, 2.3.1.86 | pod:PODO_10720 or sti:Sthe_2845 or gph:GEMMAAP_10890 or och:CES85_4630 or pdu:PDUR_23775 or bur:Bcep18194_A6088 or bur:Bcep18194_A5746 or pib:BBD41_01900 or bcn:Bcen_0643 or ppul:RO07_02535 or bur:Bcep18194_B0903 or afa:UZ73_16160 or bur:Bcep18194_B1443 or pvc:G3341_09035 or bur:Bcep18194_B2504 or rrz:CS378_14535 or mno:Mnod_3437 or bced:DM42_6316 or ccup:BKK81_20355 or sesp:BN6_01460 or bur:Bcep18194_A5619 or plul:FOB45_04610 or ceh:CEW89_05595 or rta:Rta_22710 or ais:BUW96_08650 or actw:F7P10_07560 or sphm:G432_05395 or boh:AKI39_18100 or sbk:SHEWBE_3021 or hyz:AXW84_22635 or lpav:PLANPX_3742 or bmec:WJ16_21855 or bur:Bcep18194_A4562 or rul:UC8_13170 or pdu:PDUR_26355 or bcep:APZ15_17190 or bur:Bcep18194_A5811 or bcep:APZ15_31390 or maga:Mag101_06010 or cia:BEN51_03545 or ssyi:EKG83_35235 or afj:AFERRID_20310 or rpb:RPB_3848 | -
rxn38490_c: Beta-Ketoacyl-Acp Synthetase | Dodecanoyl-ACP + Malonyl-acyl-carrierprotein- <-> 3-oxotetradecanoyl-acp + CO2 + ACP | cytosol | 2.3.1.179, 2.3.1.180, 2.3.1.41 | fjo:Fjoh_4313 or dvn:HQ394_00695 or aok:A3BBH6_12050 or bur:Bcep18194_A4237 or bcon:NL30_26920 | -
rxn38492_c: 3-Oxo-Meristoyl-[Acyl-Carrier Protein] Reductase | HMA + NADP <-> NADPH + 3-oxotetradecanoyl-acp | cytosol | 1.1.1.100, 2.3.1.85, 2.3.1.86 | pod:PODO_10720 or sti:Sthe_2845 or gph:GEMMAAP_10890 or och:CES85_4630 or pdu:PDUR_23775 or bur:Bcep18194_A6088 or bur:Bcep18194_A5746 or pib:BBD41_01900 or bcn:Bcen_0643 or ppul:RO07_02535 or bur:Bcep18194_B0903 or afa:UZ73_16160 or bur:Bcep18194_B1443 or pvc:G3341_09035 or bur:Bcep18194_B2504 or rrz:CS378_14535 or mno:Mnod_3437 or bced:DM42_6316 or ccup:BKK81_20355 or sesp:BN6_01460 or bur:Bcep18194_A5619 or plul:FOB45_04610 or ceh:CEW89_05595 or rta:Rta_22710 or ais:BUW96_08650 or actw:F7P10_07560 or sphm:G432_05395 or boh:AKI39_18100 or sbk:SHEWBE_3021 or hyz:AXW84_22635 or lpav:PLANPX_3742 or bmec:WJ16_21855 or bur:Bcep18194_A4562 or rul:UC8_13170 or pdu:PDUR_26355 or bcep:APZ15_17190 or bur:Bcep18194_A5811 or bcep:APZ15_31390 or maga:Mag101_06010 or cia:BEN51_03545 or ssyi:EKG83_35235 or afj:AFERRID_20310 or rpb:RPB_3848 | -
rxn38485_c: 3-oxo-octanoyl-[acyl-carrier protein] synthase | Hexanoyl-ACP + H+ + Malonyl-acyl-carrierprotein- <-> 3-oxooctanoyl-acp + CO2 + ACP | cytosol | 2.3.1.179, 2.3.1.180, 2.3.1.41 | fjo:Fjoh_4313 or dvn:HQ394_00695 or aok:A3BBH6_12050 or bur:Bcep18194_A4237 or bcon:NL30_26920 | -
rxn31256_c: (3R)-3-Hydroxyoctanoyl-[acyl-carrier-protein]:NADP+ oxidoreductase | (R)-3-Hydroxyoctanoyl-[acyl-carrier protein] + NADP <-> NADPH + H+ + 3-oxooctanoyl-acp | cytosol | 1.1.1.100, 2.3.1.85, 2.3.1.86 | pod:PODO_10720 or sti:Sthe_2845 or gph:GEMMAAP_10890 or och:CES85_4630 or pdu:PDUR_23775 or bur:Bcep18194_A6088 or bur:Bcep18194_A5746 or pib:BBD41_01900 or bcn:Bcen_0643 or ppul:RO07_02535 or bur:Bcep18194_B0903 or afa:UZ73_16160 or bur:Bcep18194_B1443 or pvc:G3341_09035 or bur:Bcep18194_B2504 or rrz:CS378_14535 or mno:Mnod_3437 or bced:DM42_6316 or ccup:BKK81_20355 or sesp:BN6_01460 or bur:Bcep18194_A5619 or plul:FOB45_04610 or ceh:CEW89_05595 or rta:Rta_22710 or ais:BUW96_08650 or actw:F7P10_07560 or sphm:G432_05395 or boh:AKI39_18100 or sbk:SHEWBE_3021 or hyz:AXW84_22635 or lpav:PLANPX_3742 or bmec:WJ16_21855 or bur:Bcep18194_A4562 or rul:UC8_13170 or pdu:PDUR_26355 or bcep:APZ15_17190 or bur:Bcep18194_A5811 or bcep:APZ15_31390 or maga:Mag101_06010 or cia:BEN51_03545 or ssyi:EKG83_35235 or afj:AFERRID_20310 or rpb:RPB_3848 | -
rxn37965_c: Acetoacetyl-[Acyl-Carrier Protein] Synthase | Acetyl-ACP + Malonyl-acyl-carrierprotein- <-> Acetoacetyl-ACP + CO2 + ACP | cytosol | 2.3.1.179, 2.3.1.180, 2.3.1.41 | fjo:Fjoh_4313 or dvn:HQ394_00695 or aok:A3BBH6_12050 or bur:Bcep18194_A4237 or bcon:NL30_26920 | -
rxn31254_c: (3R)-3-Hydroxybutanoyl-[acyl-carrier protein]:NADP+ oxidoreductase | (R)-3-Hydroxybutanoyl-[acyl-carrier protein] + NADP <-> NADPH + Acetoacetyl-ACP | cytosol | 1.1.1.100, 2.3.1.85, 2.3.1.86 | pod:PODO_10720 or sti:Sthe_2845 or gph:GEMMAAP_10890 or och:CES85_4630 or pdu:PDUR_23775 or bur:Bcep18194_A6088 or bur:Bcep18194_A5746 or pib:BBD41_01900 or bcn:Bcen_0643 or ppul:RO07_02535 or bur:Bcep18194_B0903 or afa:UZ73_16160 or bur:Bcep18194_B1443 or pvc:G3341_09035 or bur:Bcep18194_B2504 or rrz:CS378_14535 or mno:Mnod_3437 or bced:DM42_6316 or ccup:BKK81_20355 or sesp:BN6_01460 or bur:Bcep18194_A5619 or plul:FOB45_04610 or ceh:CEW89_05595 or rta:Rta_22710 or ais:BUW96_08650 or actw:F7P10_07560 or sphm:G432_05395 or boh:AKI39_18100 or sbk:SHEWBE_3021 or hyz:AXW84_22635 or lpav:PLANPX_3742 or bmec:WJ16_21855 or bur:Bcep18194_A4562 or rul:UC8_13170 or pdu:PDUR_26355 or bcep:APZ15_17190 or bur:Bcep18194_A5811 or bcep:APZ15_31390 or maga:Mag101_06010 or cia:BEN51_03545 or ssyi:EKG83_35235 or afj:AFERRID_20310 or rpb:RPB_3848 | -
rxn38487_c: 3-oxo-dodecanoyl-[acyl-carrier protein] synthase | Decanoyl-ACP + Malonyl-acyl-carrierprotein- <-> 3-oxododecanoyl-acp + CO2 + ACP | cytosol | 2.3.1.179, 2.3.1.180, 2.3.1.41 | fjo:Fjoh_4313 or dvn:HQ394_00695 or aok:A3BBH6_12050 or bur:Bcep18194_A4237 or bcon:NL30_26920 | -
rxn38489_c: 3-Oxo-Dodecanoyl-[Acyl-Carrier Protein] Reductase | D-3-Hydroxydodecanoyl-[acp] + NADP <-> NADPH + 3-oxododecanoyl-acp | cytosol | 1.1.1.100, 2.3.1.85, 2.3.1.86 | pod:PODO_10720 or sti:Sthe_2845 or gph:GEMMAAP_10890 or och:CES85_4630 or pdu:PDUR_23775 or bur:Bcep18194_A6088 or bur:Bcep18194_A5746 or pib:BBD41_01900 or bcn:Bcen_0643 or ppul:RO07_02535 or bur:Bcep18194_B0903 or afa:UZ73_16160 or bur:Bcep18194_B1443 or pvc:G3341_09035 or bur:Bcep18194_B2504 or rrz:CS378_14535 or mno:Mnod_3437 or bced:DM42_6316 or ccup:BKK81_20355 or sesp:BN6_01460 or bur:Bcep18194_A5619 or plul:FOB45_04610 or ceh:CEW89_05595 or rta:Rta_22710 or ais:BUW96_08650 or actw:F7P10_07560 or sphm:G432_05395 or boh:AKI39_18100 or sbk:SHEWBE_3021 or hyz:AXW84_22635 or lpav:PLANPX_3742 or bmec:WJ16_21855 or bur:Bcep18194_A4562 or rul:UC8_13170 or pdu:PDUR_26355 or bcep:APZ15_17190 or bur:Bcep18194_A5811 or bcep:APZ15_31390 or maga:Mag101_06010 or cia:BEN51_03545 or ssyi:EKG83_35235 or afj:AFERRID_20310 or rpb:RPB_3848 | -
rxn30096_c: 3-Oxoacyl-[Acyl-Carrier-Protein] Synthase Homolog | hexadecanoyl-acp + H+ + Malonyl-acyl-carrierprotein- <-> 3-Oxostearoyl-[acp] + CO2 + ACP | cytosol | 2.3.1.-, 2.3.1.179, 2.3.1.41 | fjo:Fjoh_4313 or dvn:HQ394_00695 or aok:A3BBH6_12050 or bur:Bcep18194_A4237 or bcon:NL30_26920 | -
rxn30156_c: FabD | H+ + Malonyl-CoA + ACP <-> CoA + Malonyl-acyl-carrierprotein- | cytosol | 2.3.1.39, 2.3.1.85, 2.3.1.86 | bur:Bcep18194_A4418 or bcep:APZ15_09315 | -
rxn37337_c: Acyl-Coenzyme A Ligase | Palmitate + ATP + CoA -> Palmitoyl-CoA + PPi + AMP + H+ | cytosol | 6.2.1.3 | bli:BL01325 or bur:Bcep18194_A3633 or bur:Bcep18194_A4674 or aol:S58_05980 or bmal:DM55_4795 or gej:A0V43_07685 or bur:Bcep18194_C6813 or gka:GK1491 or bcon:NL30_25880 or mva:Mvan_0943 or bxe:Bxe_C0867 or dps:DP0555 or bgm:CAL15_20670 or reu:Reut_B4758 or bced:DM42_5880 | -
rxn31275_c: C-acyltransferase(decarboxylating, oxoacyl- and enoyl-reducing) | NAD + Myristoyl-ACP <-> (2E)-Tetradecenoyl-[acp] + NADH + 2 H+ | cytosol | 1.3.1.9, 2.3.1.86 | bvi:Bcep1808_6177 or bcon:NL30_17025 or bur:Bcep18194_B2636 or pnr:AT302_26935 | -
rxn30116_c: C-acyltransferase(decarboxylating, oxoacyl- and enoyl-reducing and | NADP + Myristoyl-ACP <-> NADPH + 2 H+ + (2E)-Tetradecenoyl-[acp] | cytosol | 1.3.1.10, 2.3.1.85 | bvi:Bcep1808_6177 or bur:Bcep18194_B2636 | -
rxn31326_c: Fatty-Acid Synthase | HMA <-> H2O + (2E)-Tetradecenoyl-[acp] | cytosol | 2.3.1.85, 2.3.1.86, 4.2.1.59 | bcep:APZ15_15010 or azo:azo0259 | -
rxn38011_c: ACCOACr | ATP + Acetyl-CoA + H2CO3 -> ADP + Phosphate + H+ + Malonyl-CoA | cytosol | 6.4.1.2 | bcep:APZ15_06580 or bcon:NL30_12400 or bma:BMAA1882 or bur:Bcep18194_B2122 or bur:Bcep18194_A3688 | -
rxn31323_c: Fatty-Acid Synthase | (R)-3-Hydroxyoctanoyl-[acyl-carrier protein] <-> H2O + (2E)-Octenoyl-[acp] | cytosol | 2.3.1.85, 2.3.1.86, 4.2.1.58 | bcep:APZ15_15010 or azo:azo0259 | -
rxn34718_c: Enoyl-[Acyl-Carrier-Protein] Reductase (Nadph) (N-C8:0) | (2E)-Octenoyl-[acp] + NADPH + H+ <-> NADP + Octanoyl-ACP | cytosol | 1.3.1.10, 1.3.1.39, 2.3.1.85 | bvi:Bcep1808_6177 or bur:Bcep18194_B2636 | -
rxn25746_c: Trans Oct-2-Enoyl-[Acp] Reductase | NAD + Octanoyl-ACP <-> NADH + H+ + (2E)-Octenoyl-[acp] | cytosol | 1.3.1.9, 2.3.1.86 | bvi:Bcep1808_6177 or bcon:NL30_17025 or bur:Bcep18194_B2636 or pnr:AT302_26935 | -
rxn31322_c: Fatty-Acid Synthase | D-3-Hydroxyhexanoyl-[acp] <-> H2O + (2E)-Hexenoyl-[acp] | cytosol | 2.3.1.85, 2.3.1.86, 4.2.1.58 | bcep:APZ15_15010 or azo:azo0259 | -
rxn34717_c: Enoyl-[Acyl-Carrier-Protein] Reductase (Nadph) (N-C6:0) | (2E)-Hexenoyl-[acp] + NADPH + H+ <-> NADP + Hexanoyl-ACP | cytosol | 1.3.1.10, 1.3.1.39, 2.3.1.85 | bvi:Bcep1808_6177 or bur:Bcep18194_B2636 | -
rxn25745_c: Trans Hex-2-Enoyl-[Acp]-Reductase | NAD + Hexanoyl-ACP <-> NADH + H+ + (2E)-Hexenoyl-[acp] | cytosol | 1.3.1.9, 2.3.1.86 | bvi:Bcep1808_6177 or bcon:NL30_17025 or bur:Bcep18194_B2636 or pnr:AT302_26935 | -
rxn31324_c: Fatty-Acid Synthase | (R)-3-Hydroxydecanoyl-[acyl-carrier protein] <-> H2O + H+ + (2E)-Decenoyl-[acp] | cytosol | 2.3.1.85, 2.3.1.86, 4.2.1.58 | bcep:APZ15_15010 or azo:azo0259 | -
rxn31272_c: 2enoyl-acp reductase (c10:0) | NAD + Decanoyl-ACP <-> (2E)-Decenoyl-[acp] + NADH + 2 H+ | cytosol | 1.3.1.9, 2.3.1.86 | bvi:Bcep1808_6177 or bcon:NL30_17025 or bur:Bcep18194_B2636 or pnr:AT302_26935 | -
rxn34709_c: Enoyl-[Acyl-Carrier-Protein] Reductase (Nadph) (N-C10:0) | NADPH + 2 H+ + (2E)-Decenoyl-[acp] <-> NADP + Decanoyl-ACP | cytosol | 1.3.1.10, 2.3.1.85 | bvi:Bcep1808_6177 or bur:Bcep18194_B2636 | -
rxn31321_c: Crotonoyl-[Acyl-Carrier-Protein] Hydratase | (R)-3-Hydroxybutanoyl-[acyl-carrier protein] <-> H2O + But-2-enoyl-[acyl-carrier protein] | cytosol | 4.2.1.58 | bcep:APZ15_15010 or azo:azo0259 | -
rxn31253_c: 2enoyl-acp reductase (c4:0) | NAD + Butyryl-ACP <-> But-2-enoyl-[acyl-carrier protein] + NADH + 2 H+ | cytosol | 1.3.1.9, 2.3.1.86 | bvi:Bcep1808_6177 or bcon:NL30_17025 or bur:Bcep18194_B2636 or pnr:AT302_26935 | -
rxn34716_c: Enoyl-[Acyl-Carrier-Protein] Reductase (Nadph) (N-C4:0) | NADPH + 2 H+ + But-2-enoyl-[acyl-carrier protein] <-> NADP + Butyryl-ACP | cytosol | 1.3.1.10 | bvi:Bcep1808_6177 or bur:Bcep18194_B2636 | -
rxn31325_c: Fatty-Acid Synthase | D-3-Hydroxydodecanoyl-[acp] <-> H2O + (2E)-Dodecenoyl-[acp] | cytosol | 2.3.1.85, 2.3.1.86, 4.2.1.58 | bcep:APZ15_15010 or azo:azo0259 | -
rxn25749_c: Trans Dodec-2-Enoyl-[Acp] Reductase | NAD + Dodecanoyl-ACP <-> (2E)-Dodecenoyl-[acp] + NADH + 2 H+ | cytosol | 1.3.1.9, 2.3.1.86 | bvi:Bcep1808_6177 or bcon:NL30_17025 or bur:Bcep18194_B2636 or pnr:AT302_26935 | -
rxn34710_c: Enoyl-[Acyl-Carrier-Protein] Reductase (Nadph) (N-C12:0) | NADPH + 2 H+ + (2E)-Dodecenoyl-[acp] <-> NADP + Dodecanoyl-ACP | cytosol | 1.3.1.10, 1.3.1.39, 2.3.1.85 | bvi:Bcep1808_6177 or bur:Bcep18194_B2636 | -
rxn31327_c: Fatty-Acid Synthase | 2 H+ + R-3-hydroxypalmitoyl-acyl-carrierprotein- <-> H2O + (2E)-Hexadecenoyl-[acp] | cytosol | 2.3.1.85, 2.3.1.86, 4.2.1.61 | bcep:APZ15_15010 or azo:azo0259 | -
rxn31887_c: Hexadecanoyl-[Acyl-Carrier Protein:Malonyl-Coa | (2E)-Hexadecenoyl-[acp] + NADPH + H+ <-> NADP + hexadecanoyl-acp | cytosol | 1.3.1.10, 2.3.1.85 | bvi:Bcep1808_6177 or bur:Bcep18194_B2636 | -
rxn31277_c: 2enoyl-acp reductase (c16:0) | NAD + hexadecanoyl-acp <-> NADH + H+ + (2E)-Hexadecenoyl-[acp] | cytosol | 1.3.1.9, 2.3.1.86 | bvi:Bcep1808_6177 or bcon:NL30_17025 or bur:Bcep18194_B2636 or pnr:AT302_26935 | -

Genes: fjo:Fjoh_4313, dvn:HQ394_00695, aok:A3BBH6_12050, bur:Bcep18194_A4237, bcon:NL30_26920, pod:PODO_10720, sti:Sthe_2845, gph:GEMMAAP_10890, och:CES85_4630, pdu:PDUR_23775, bur:Bcep18194_A6088, bur:Bcep18194_A5746, pib:BBD41_01900, bcn:Bcen_0643, ppul:RO07_02535, bur:Bcep18194_B0903, afa:UZ73_16160, bur:Bcep18194_B1443, pvc:G3341_09035, bur:Bcep18194_B2504, rrz:CS378_14535, mno:Mnod_3437, bced:DM42_6316, ccup:BKK81_20355, sesp:BN6_01460, bur:Bcep18194_A5619, plul:FOB45_04610, ceh:CEW89_05595, rta:Rta_22710, ais:BUW96_08650, actw:F7P10_07560, sphm:G432_05395, boh:AKI39_18100, sbk:SHEWBE_3021, hyz:AXW84_22635, lpav:PLANPX_3742, bmec:WJ16_21855, bur:Bcep18194_A4562, rul:UC8_13170, pdu:PDUR_26355, bcep:APZ15_17190, bur:Bcep18194_A5811, bcep:APZ15_31390, maga:Mag101_06010, cia:BEN51_03545, ssyi:EKG83_35235, afj:AFERRID_20310, rpb:RPB_3848, bli:BL01325, bur:Bcep18194_A3633, bur:Bcep18194_A4674, aol:S58_05980, bmal:DM55_4795, gej:A0V43_07685, bur:Bcep18194_C6813, gka:GK1491, bcon:NL30_25880, mva:Mvan_0943, bxe:Bxe_C0867, dps:DP0555, bgm:CAL15_20670, reu:Reut_B4758, bced:DM42_5880, bvi:Bcep1808_6177, bur:Bcep18194_B2636, bcon:NL30_17025, pnr:AT302_26935, bcep:APZ15_06580, bcon:NL30_12400, bma:BMAA1882, bur:Bcep18194_B2122, bur:Bcep18194_A3688, bur:Bcep18194_A4418, bcep:APZ15_09315, bcep:APZ15_15010, azo:azo0259